superpathway of GA12 biosynthesis

Organism: Sorghum bicolor
Source: SorghumCyc 1.0.1 (computationally predicted pathway/genome database)

Reactions in order:
[ent-kaurene biosynthesis]
1. geranylgeranyl diphosphate => ent-copalyl diphosphate (EC 5.5.1.13; 5.5.1.13-RXN)
   enzyme: syn-copalyl diphosphate synthase activity, encoded by Sb01g021990.1 (SB01G021990.1), Sb05g022290.1 (SB05G022290.1)
2. ent-copalyl diphosphate => diphosphate + ent-kaur-16-ene (EC 4.2.3.19; 4.2.3.19-RXN)
   enzyme: syn-copalyl diphosphate synthase activity, encoded by Sb01g021990.1 (SB01G021990.1), Sb05g022290.1 (SB05G022290.1)
   enzyme: lyase activity, encoded by Sb06g028210.1 (SB06G028210.1), Sb06g028220.1 (SB06G028220.1), Sb05g022320.1 (SB05G022320.1)
[GA12 biosynthesis]
3. ent-kaur-16-ene + O2 + NADPH => H2O + NADP+ + ent-kaur-16-en-19-ol (EC 1.14.13.78; 1.14.13.78-RXN)
   enzyme: unnamed (annotated "gibberellin biosynthetic process"), encoded by Sb10g022520.1 (SB10G022520.1)
4. ent-kaur-16-en-19-ol + NADPH + H+ + O2 => ent-kaur-16-en-19-al + NADP+ + 2 H2O (EC 1.14.13.78; RXN-5242)
   enzyme: unnamed (annotated "gibberellin biosynthetic process"), encoded by Sb10g022520.1 (SB10G022520.1)
5. ent-kaur-16-en-19-al + NADPH + H+ + O2 => ent-kaurenoate + NADP+ + H2O (EC 1.14.13.78; RXN-7580)
   enzyme: unnamed (annotated "gibberellin biosynthetic process"), encoded by Sb10g022520.1 (SB10G022520.1)
6. ent-kaurenoate + O2 + NADPH => ent-7-α-hydroxykaurenoate + H2O + NADP+ (EC 1.14.13.79; 1.14.13.79-RXN)
   enzyme: secretory pathway, encoded by Sb10g000920.1 (SB10G000920.1)
   enzyme: electron transport, encoded by Sb09g002540.1 (SB09G002540.1)
7. ent-7-α-hydroxykaurenoate + NADPH + H+ + O2 => GA12-aldehyde + NADP+ + 2 H2O (EC 1.14.13.79; RXN1F-160)
   enzyme: secretory pathway, encoded by Sb10g000920.1 (SB10G000920.1)
   enzyme: electron transport, encoded by Sb09g002540.1 (SB09G002540.1)
8. GA12-aldehyde + NADPH + O2 => GA12 + NADP+ + H2O (EC 1.14.13.79; RXN1F-161)
   enzyme: secretory pathway, encoded by Sb10g000920.1 (SB10G000920.1)
   enzyme: electron transport, encoded by Sb09g002540.1 (SB09G002540.1)

Genes (8): Sb01g021990.1, Sb05g022290.1, Sb06g028210.1, Sb06g028220.1, Sb05g022320.1, Sb10g022520.1, Sb10g000920.1, Sb09g002540.1

Identifier: PWY-5053
Sub-pathways: GA12 biosynthesis; ent-kaurene biosynthesis
Linked pathways: GA12 -> superpathway of gibberellin biosynthesis
